# RNA processing > RNA surveillance > mRNA deadenylation-dependent decay > mRNA deadenylation

Organism: Petunia axillaris
Source: MapMan bin assignment (PLAZA 5.0)

RNA processing > RNA surveillance > mRNA deadenylation-dependent decay > mRNA deadenylation > poly(A)-specific ribonuclease (PARN) (1):
Peaxi162Scf00139g01315

RNA processing > RNA surveillance > mRNA deadenylation-dependent decay > mRNA deadenylation > CCR4-NOT complex (12):
Peaxi162Scf00419g00024, Peaxi162Scf00258g00923, Peaxi162Scf00377g00038, Peaxi162Scf00076g00918, Peaxi162Scf00003g04619, Peaxi162Scf00986g00114, Peaxi162Scf00208g00068, Peaxi162Scf00224g00073, Peaxi162Scf00755g00011, Peaxi162Scf00411g00719, Peaxi162Scf00389g00212, Peaxi162Scf00195g00833

Identifier: 16.4.2.1
Parent bin: RNA processing > RNA surveillance > mRNA deadenylation-dependent decay
Child terms with annotated genes: RNA processing > RNA surveillance > mRNA deadenylation-dependent decay > mRNA deadenylation > poly(A)-specific ribonuclease (PARN) (1); RNA processing > RNA surveillance > mRNA deadenylation-dependent decay > mRNA deadenylation > CCR4-NOT complex (12)
